EMBL GEMs Borrelia turicatae 91E135: Citric Acid Cycle
Organism: Borrelia turicatae 91E135
4 reactions.
The model file names no subsystems; reactions are grouped by the subsystem or pathway that their identifiers have in BiGG, VMH, KEGG or MetaCyc, so a group may be only a fragment of its pathway.

- Citrate <=> Isocitrate in the cytosol. Aconitase (EC 4.2.1.3), no gene assigned.
- Isocitrate + NADP+ <=> 2-Oxoglutarate + CO2 + NADPH in the cytosol. Isocitrate dehydrogenase (NADP) (EC 1.1.1.42), no gene assigned.
- FADH2 + Fumarate => FAD + Succinate in the cytosol. Succinate dehydrogenase (EC 1.3.5.1), no gene assigned.
- ATP + CoA + Succinate <=> ADP + Phosphate + Succinyl-CoA in the cytosol. Succinyl-CoA synthetase (ADP-forming) (EC 6.2.1.5), no gene assigned.